Organism: Secale cereale
Source: MapMan bin assignment (PLAZA 5.0)

Genes assigned to this bin (1):
- GWHGASIY002139

MapMan bin: Photosynthesis > photophosphorylation > ATP synthase complex > assembly > assembly factor (BFA3)
Identifier: 1.1.9.3.3
Parent bin: Photosynthesis > photophosphorylation > ATP synthase complex > assembly
